MapMan bin: Chromatin organisation > post-translational histone modification > histone methylation > JmjC-domain histone demethylase activities > histone demethylase (PKDM8)
Species: Glycine max
Database: MapMan bin assignment (MapMan store resource 533)
Identifier: 12.3.1.4.6
Parent bin: Chromatin organisation > post-translational histone modification > histone methylation > JmjC-domain histone demethylase activities

Genes assigned to this bin (5):
glyma.20g002300, LOC100306287, LOC100793144, LOC100798611, LOC100809650
